Methionine and cysteine metabolism in Solobacterium moorei DSM 22971
Subsystem of AGORA2 Solobacterium moorei DSM 22971, a genome-scale metabolic model of Solobacterium moorei DSM 22971, version 2.01. It holds 13 reactions and 11 genes.

- L-cystathionine + H2O → L-homocysteine + Ammonium + Pyruvate in the cytosol. cystathionine b-lyase (EC 4.4.1.8), encoded by g.207281.CDS.260. MetaNetX MNXR93712.
- S-Adenosyl-L-homocysteine + H2O ⇌ Adenosine + L-homocysteine in the cytosol. Adenosylhomocysteinase (EC 3.3.1.1), encoded by g.207281.CDS.1117. MetaNetX MNXR578.
- 3-Mercaptolactate + NAD+ ⇌ H+ + 3-mercaptopyruvate + NADH in the cytosol. 3-Mercaptolactate:NAD+ Oxidoreductase (EC 1.1.1.27), encoded by g.207281.CDS.1481. MetaNetX MNXR69411.
- L-Methionine Sulfoxide + Reduced thioredoxin ⇌ H2O + L-methionine + Oxidized thioredoxin in the cytosol. L-methionine-S-oxide reductase, reversible (EC 1.8.4.13, 1.8.4.14), encoded by g.207281.CDS.103. MetaNetX MNXR83306.
- ATP + H2O + L-methionine → S-Adenosyl-L-methionine + phosphate + Diphosphate in the cytosol. Methionine Adenosyltransferase (EC 2.5.1.6), encoded by g.207281.CDS.1118. Rhea 21083; KEGG R00177; MetaNetX MNXR101407.
- S-Adenosyl-L-methionine + DNA cytosine → S-Adenosyl-L-homocysteine + DNA 5-methylcytosine + H+ in the cytosol. S-Adenosyl-L-methionine DNA cytosine-5--methyltransferase, encoded by g.207281.CDS.78. MetaNetX MNXR59724.
- S-Adenosyl-L-homocysteine + H2O ⇌ Adenine + S-Ribosyl-L-homocysteine in the cytosol. S-adenosylhomocysteine nucleosidase reversible (EC 3.2.2.9), encoded by g.207281.CDS.119 and g.207281.CDS.119. MetaNetX MNXR579.
- S-Ribosyl-L-homocysteine → 4,5-dihydroxy-2,3-pentanedione + L-homocysteine in the cytosol. S-ribosylhomocysteine cleavage enzyme (EC 4.4.1.21), encoded by g.207281.CDS.6. MetaNetX MNXR4623.
- O-Acetyl-L-serine + Reduced thioredoxin + thiosulfate(2-) ⇌ Acetate + L-cysteine + H+ + Sulfite + Oxidized thioredoxin in the cytosol. cysteine synthase (Thiosulfate) (EC 2.5.1.47), encoded by g.207281.CDS.1978. MetaNetX MNXR82091.
- L-cysteine + H2O → Hydrogen sulfide + Ammonium + Pyruvate in the cytosol. Cysteine Desulfhydrase (EC 4.4.1.1), encoded by g.207281.CDS.260. MetaNetX MNXR82085.
- O-Acetyl-L-serine + Hydrogen sulfide → Acetate + L-cysteine + H+ in the cytosol. cysteine synthase (EC 2.5.1.47), encoded by g.207281.CDS.1978. MetaNetX MNXR30965.
- Acetyl-CoA + L-serine → O-Acetyl-L-serine + CoA in the cytosol. Serine acetyltransferase (EC 2.3.1.30), encoded by g.207281.CDS.1953. MetaNetX MNXR4808.
- L-serine → Ammonium + Pyruvate in the cytosol. L-Serine Ammonia-Lyase Ec:4.3.1.17, encoded by g.207281.CDS.504. MetaNetX MNXR84190.